Malonyl-CoA biosynthesis in Ruegeria arenilitoris

Class: Lipid metabolism. Proteins placed by automatic annotation (unreviewed entries).

Sub-pathway: malonyl-CoA from acetyl-CoA
Step 1 of 1: biotin carboxylase (EC 6.3.4.14). Genes: accC (RUA8715_01227, A0A238JZ60)
  N(6)-biotinyl-L-lysyl-[protein] + hydrogencarbonate + ATP = N(6)-carboxybiotinyl-L-lysyl-[protein] + ADP + phosphate + H(+) [RHEA:13501]
Step 1 of 1: acetyl-CoA carboxytransferase (EC 2.1.3.15). Genes: accD (RUA8715_01816, A0A238KFM8), accA (RUA8715_03598, A0A238L1Q0)
  N(6)-carboxybiotinyl-L-lysyl-[protein] + acetyl-CoA = N(6)-biotinyl-L-lysyl-[protein] + malonyl-CoA [RHEA:54728]
